# Motor proteins - Helobdella robusta
KEGG pathway hro04814
Organism: Helobdella robusta (Eukaryotes > Animals > other Protostomes > Annelids)
Derived from the reference map by orthology, which does not show that the pathway is active here.
Class: Cellular Processes > Cell motility

Genes
- HELRODRAFT_107931: hypothetical protein [K10415]
- HELRODRAFT_185640: hypothetical protein [K10416]
- HELRODRAFT_191248: hypothetical protein [K10416]
- HELRODRAFT_193897: hypothetical protein [K10417]
- HELRODRAFT_68300: hypothetical protein [K10418]
- HELRODRAFT_66301: hypothetical protein [K10419]
- HELRODRAFT_70505: hypothetical protein [K10419]
- HELRODRAFT_155903: hypothetical protein [K10420]
- HELRODRAFT_73452: hypothetical protein [K10420]
- HELRODRAFT_102708: hypothetical protein [K10408]
- HELRODRAFT_155577: hypothetical protein [K10408]
- HELRODRAFT_156933: hypothetical protein [K10408]
- HELRODRAFT_162498: hypothetical protein [K10408]
- HELRODRAFT_171011: hypothetical protein [K10408]
- HELRODRAFT_171012: hypothetical protein [K10408]
- HELRODRAFT_172109: hypothetical protein [K10408]
- HELRODRAFT_182551: hypothetical protein [K10408]
- HELRODRAFT_188646: hypothetical protein [K10408]
- HELRODRAFT_194054: hypothetical protein [K10408]
- HELRODRAFT_194633: hypothetical protein [K10408]
- HELRODRAFT_65497: hypothetical protein [K10408]
- HELRODRAFT_67097: hypothetical protein [K10408]
- HELRODRAFT_67881: hypothetical protein [K10408]
- HELRODRAFT_69886: hypothetical protein [K10408]
- HELRODRAFT_80768: hypothetical protein [K10408]
- HELRODRAFT_86576: hypothetical protein [K10408]
- HELRODRAFT_96436: hypothetical protein [K10408]
- HELRODRAFT_162705: hypothetical protein [K10409]
- HELRODRAFT_71864: hypothetical protein [K10409]
- HELRODRAFT_156024: hypothetical protein [K11143]
- HELRODRAFT_73612: hypothetical protein [K11143]
- HELRODRAFT_88238: hypothetical protein [K11143]
- HELRODRAFT_79073: hypothetical protein [K24722]
- HELRODRAFT_114306: hypothetical protein [K10410]
- HELRODRAFT_157857: hypothetical protein [K10410]
- HELRODRAFT_66873: hypothetical protein [K10411]
- HELRODRAFT_69195: hypothetical protein [K10411]
- HELRODRAFT_156242: hypothetical protein [K10412]
- HELRODRAFT_192214: hypothetical protein [K10424]
- HELRODRAFT_193294: hypothetical protein [K10424]
- HELRODRAFT_170743: hypothetical protein [K10425]
- HELRODRAFT_172053: hypothetical protein [K10426]
- HELRODRAFT_157540: hypothetical protein [K10427]
- HELRODRAFT_78909: hypothetical protein [K10428]
- HELRODRAFT_185626: hypothetical protein [K16575]
- HELRODRAFT_187347: hypothetical protein [K16576]
- HELRODRAFT_107343: hypothetical protein [K10364]
- HELRODRAFT_86506: hypothetical protein [K10365]
- HELRODRAFT_62008: hypothetical protein [K16536]
- HELRODRAFT_185172: hypothetical protein [K07374]
- HELRODRAFT_185885: hypothetical protein [K07374]
- HELRODRAFT_194441: hypothetical protein [K07374]
- HELRODRAFT_94829: hypothetical protein [K07374]
- HELRODRAFT_155967: hypothetical protein [K07375]
- HELRODRAFT_181869: hypothetical protein [K07375]
- HELRODRAFT_186143: hypothetical protein [K07375]
- HELRODRAFT_186959: hypothetical protein [K07375]
- HELRODRAFT_93295: hypothetical protein [K07375]
- HELRODRAFT_100238: hypothetical protein [K10389]
- HELRODRAFT_192737: hypothetical protein [K10390]
- HELRODRAFT_186652: hypothetical protein [K10391]
- HELRODRAFT_168226: hypothetical protein [K10396; EC 5.6.1.3]
- HELRODRAFT_113439: hypothetical protein [K10407]
- HELRODRAFT_114226: hypothetical protein [K10407]
- HELRODRAFT_169000: hypothetical protein [K10407]
- HELRODRAFT_103862: hypothetical protein [K10394]
- HELRODRAFT_68699: hypothetical protein [K20196]
- HELRODRAFT_70921: hypothetical protein [K25388]
- HELRODRAFT_88642: hypothetical protein [K20198]
- HELRODRAFT_69372: hypothetical protein [K10392]
- HELRODRAFT_109594: hypothetical protein [K17914]
- HELRODRAFT_192579: hypothetical protein [K17915]
- HELRODRAFT_192110: hypothetical protein [K10395]
- HELRODRAFT_132965: hypothetical protein [K11498]
- HELRODRAFT_78151: hypothetical protein [K10401]
- HELRODRAFT_181736: hypothetical protein [K10397]
- HELRODRAFT_92006: hypothetical protein [K10397]
- HELRODRAFT_192839: hypothetical protein [K10393]
- HELRODRAFT_82112: hypothetical protein [K10393]
- HELRODRAFT_66000: hypothetical protein [K10405; EC 5.6.1.4]
- HELRODRAFT_158457: hypothetical protein [K10406]
- HELRODRAFT_116401: hypothetical protein [K10356]
- HELRODRAFT_165806: hypothetical protein [K10356]
- HELRODRAFT_186525: hypothetical protein [K10356]
- HELRODRAFT_187944: hypothetical protein [K10356]
- HELRODRAFT_192996: hypothetical protein [K10356]
- HELRODRAFT_193971: hypothetical protein [K10356]
- HELRODRAFT_170488: hypothetical protein [K08834; EC 2.7.11.1]
- HELRODRAFT_189498: hypothetical protein [K10357]
- HELRODRAFT_191219: hypothetical protein [K10357]
- HELRODRAFT_104176: hypothetical protein [K10358]
- HELRODRAFT_99594: hypothetical protein [K10358]
- HELRODRAFT_186656: hypothetical protein [K10359]
- HELRODRAFT_188784: hypothetical protein [K10359]
- HELRODRAFT_188525: hypothetical protein [K10362]
- HELRODRAFT_159790: hypothetical protein [K12751]
- HELRODRAFT_78681: hypothetical protein [K12755, K12757]
- HELRODRAFT_110803: hypothetical protein [K12757]
- HELRODRAFT_96459: hypothetical protein [K12757]
- HELRODRAFT_155129: hypothetical protein [K05692]
- HELRODRAFT_185075: hypothetical protein [K05692]
- HELRODRAFT_185105: hypothetical protein [K05692]
- HELRODRAFT_185110: hypothetical protein [K05692]
- HELRODRAFT_189158: hypothetical protein [K05692]
- HELRODRAFT_96235: hypothetical protein [K05692]
- HELRODRAFT_109499: hypothetical protein [K12046]
- HELRODRAFT_178654: hypothetical protein [K12046]
- HELRODRAFT_185295: hypothetical protein [K12046]
- HELRODRAFT_182787: hypothetical protein [K12045]
- HELRODRAFT_166986: hypothetical protein [K10373]
- HELRODRAFT_185286: hypothetical protein [K10373]
- HELRODRAFT_63446: hypothetical protein [K10373]
- HELRODRAFT_69296: hypothetical protein [K10373]
- HELRODRAFT_81331: hypothetical protein [K10373]
- HELRODRAFT_98384: hypothetical protein [K10373]
- HELRODRAFT_165857: hypothetical protein [K10375]
